A KEGG organism pathway
Organism: Psychrobacillus glaciei (Prokaryotes > Bacteria > Bacilli > Psychrobacillus)
Projected from a reference pathway through KEGG orthologs, so not all of it need apply to this organism.

[Reaction sequence 1]
Step 1: D-Glucose 1-phosphate => dTDP-glucose. dTTP + D-Glucose 1-phosphate <=> Diphosphate + dTDP-glucose (R02328, EC 2.7.7.24). Catalysed by glucose-1-phosphate thymidylyltransferase: rfbA (PB01_03680), rfbA (PB01_14135).
Step 2: dTDP-glucose => dTDP-4-oxo-6-deoxy-D-glucose. dTDP-glucose <=> dTDP-4-oxo-6-deoxy-D-glucose + H2O (R06513, EC 4.2.1.46). Catalysed by dTDP-glucose 4,6-dehydratase: rfbB (PB01_03690), rfbB (PB01_14130).
Step 3: dTDP-4-oxo-6-deoxy-D-glucose <=> dTDP-4-dehydro-beta-L-rhamnose (R06514, EC 5.1.3.13). Catalysed by dTDP-4-dehydrorhamnose 3,5-epimerase: rfbC (PB01_03685).
Step 4: dTDP-4-dehydro-beta-L-rhamnose => dTDP-L-rhamnose. dTDP-L-rhamnose + NADP+ <=> dTDP-4-dehydro-beta-L-rhamnose + NADPH + H+ (R02777, EC 1.1.1.133). Catalysed by dTDP-4-dehydrorhamnose reductase: rfbD (PB01_03695), PB01_15995.

[Further reactions]
  D-Glucose 1-phosphate <=> D-Glucose 6-phosphate (R08639, EC 5.4.2.2). Catalysed by phosphoglucomutase: PB01_15630.
  1D-myo-Inositol 3-phosphate => myo-Inositol. 1D-myo-Inositol 3-phosphate + H2O <=> myo-Inositol + Orthophosphate (R01187, EC 3.1.3.25). Catalysed by myo-inositol-1(or 4)-monophosphatase: PB01_05575.
  D-Glucose => D-Glucose 6-phosphate. ATP + D-Glucose <=> ADP + D-Glucose 6-phosphate (R00299, EC 2.7.1.2). Catalysed by glucokinase: PB01_18980.

[Compounds on the reference map, across all species]
D-Glucose; D-Glucose 6-phosphate; D-Glucose 1-phosphate; myo-Inositol; Streptomycin; dTDP-4-dehydro-beta-L-rhamnose; 2,4,6/3,5-Pentahydroxycyclohexanone; dTDP-glucose; Streptidine 6-phosphate; Streptomycin 6-phosphate; 1-Amino-1-deoxy-scyllo-inositol; Dihydrostreptomycin 6-phosphate; 1-Amino-1-deoxy-scyllo-inositol 4-phosphate; 1-Guanidino-1-deoxy-scyllo-inositol 4-phosphate; 1D-1-Guanidino-3-amino-1,3-dideoxy-scyllo-inositol; dTDP-L-rhamnose; dTDP-L-dihydrostreptose; 1D-myo-Inositol 3-phosphate; 1-Guanidino-1-deoxy-scyllo-inositol; 1D-1-Guanidino-1-deoxy-3-dehydro-scyllo-inositol; O-(1->4)-alpha-L-Dihydrostreptosyl-streptidine 6-phosphate; NDP-N-methyl-L-glucosamine; N1-Amidinostreptamine 6-phosphate; dTDP-4-oxo-6-deoxy-D-glucose

Name of this pathway: Streptomycin biosynthesis - Psychrobacillus glaciei
KEGG pathway psyo00521
Class: Metabolism > Biosynthesis of other secondary metabolites

Streptomycin is an aminocyclitol-aminoglycoside antibiotic produced by Streptomyces griseus. Streptomycin consists of aminocyclitol (streptidine), 6-deoxyhexose (streptose), and N-methyl-L-glucosamine moieties, which are formed by independent biosynthetic pathways. All of the moieties are derived from D-glucose. The streptidine moiety is synthesized via myo-inositol, which is then oxidized at C-1 and transaminated to give scyllo-inosamine. After phosphorylation, the compound is transamidinated by arginine. The same procedure is repeated at the C-3 position. The streptose moiety is made from D-glucose via a dTDP-glucose pathway. The exact biosynthetic route for the N-methyl-L-glucosamine moiety is unknown, though the biosynthetic gene cluster have been proposed.

[Modules complete in this genome]
  dTDP-L-Rha biosynthesis, Glc-1P => dTDP-L-Rha (M00793)

[Related pathways]
  Polyketide sugar unit biosynthesis
